# Pantothenate and CoA biosynthesis - Galdieria sulphuraria
KEGG pathway gsl00770
Organism: Galdieria sulphuraria (Eukaryotes > Plants > Red algae > Bangiophyceae)
Genes are placed on KEGG's reference pathway by orthology. The organism may not use every step.
Class: Metabolism > Metabolism of cofactors and vitamins

## Pantothenate biosynthesis, valine/L-aspartate => pantothenate (module M00119, partly present)
(1) L-Valine <=> 3-Methyl-2-oxobutanoic acid. L-Valine + 2-Oxoglutarate <=> 3-Methyl-2-oxobutanoic acid + L-Glutamate (R01214, EC 2.6.1.42). Catalysed by branched-chain amino acid aminotransferase: Gasu_03710, Gasu_09410.
(2) 3-Methyl-2-oxobutanoic acid => 2-Dehydropantoate. 5,10-Methylenetetrahydrofolate + 3-Methyl-2-oxobutanoic acid + H2O <=> Tetrahydrofolate + 2-Dehydropantoate (R01226, EC 2.1.2.11). Catalysed by 3-methyl-2-oxobutanoate hydroxymethyltransferase: Gasu_13400.
(3) 2-Dehydropantoate <=> (R)-Pantoate. Reaction R02472. No gene is listed for this step.
(4) New starting compound: L-Aspartate => beta-Alanine. Reaction R00489. No gene is listed for this step.
(5) (R)-Pantoate + beta-Alanine => Pantothenate. ATP + (R)-Pantoate + beta-Alanine <=> AMP + Diphosphate + Pantothenate (R02473, EC 6.3.2.1). Catalysed by pantoate--beta-alanine ligase: Gasu_09660.

## Coenzyme A biosynthesis, pantothenate => CoA (module M00120, partly present)
(1) Pantothenate => D-4'-Phosphopantothenate. ATP + Pantothenate <=> ADP + D-4'-Phosphopantothenate (R03018, EC 2.7.1.33). Catalysed by type II pantothenate kinase: Gasu_22790.
(2) D-4'-Phosphopantothenate => (R)-4'-Phosphopantothenoyl-L-cysteine. ATP + D-4'-Phosphopantothenate + L-Cysteine <=> AMP + Diphosphate + (R)-4'-Phosphopantothenoyl-L-cysteine (R04230, EC 6.3.2.51). Catalysed by phosphopantothenate---cysteine ligase (ATP): Gasu_28840.
(3) (R)-4'-Phosphopantothenoyl-L-cysteine => Pantetheine 4'-phosphate. (R)-4'-Phosphopantothenoyl-L-cysteine <=> Pantetheine 4'-phosphate + CO2 (R03269, EC 4.1.1.36). Catalysed by phosphopantothenoylcysteine decarboxylase: Gasu_05620.
(4) Pantetheine 4'-phosphate <=> Dephospho-CoA. Reaction R03035. No gene is listed for this step.
(5) Dephospho-CoA => CoA. Reaction R00130. No gene is listed for this step.

## Further reactions
- 3-Aminopropanal => beta-Alanine. 3-Aminopropanal + NAD+ + H2O <=> beta-Alanine + NADH + H+ (R00904, EC 1.2.1.3). Catalysed by aldehyde dehydrogenase (NAD+): Gasu_19210, Gasu_27930, Gasu_63180.
- (S)-2-Acetolactate => (R)-2,3-Dihydroxy-3-methylbutanoate. (R)-2,3-Dihydroxy-3-methylbutanoate + NADP+ <=> (S)-2-Acetolactate + NADPH + H+ (R04439, EC 1.1.1.86). Catalysed by ketol-acid reductoisomerase: Gasu_39250.
- (R)-2,3-Dihydroxy-3-methylbutanoate => 3-Methyl-2-oxobutanoic acid. (R)-2,3-Dihydroxy-3-methylbutanoate <=> 3-Methyl-2-oxobutanoic acid + H2O (R04441, EC 4.2.1.9). Catalysed by dihydroxy-acid dehydratase: Gasu_53750.
- Pantetheine => Pantetheine 4'-phosphate. ATP + Pantetheine <=> ADP + Pantetheine 4'-phosphate (R02971, EC 2.7.1.33). Catalysed by type II pantothenate kinase: Gasu_22790.
- N-((R)-Pantothenoyl)-L-cysteine => (R)-4'-Phosphopantothenoyl-L-cysteine. ATP + N-((R)-Pantothenoyl)-L-cysteine <=> ADP + (R)-4'-Phosphopantothenoyl-L-cysteine (R04391, EC 2.7.1.33). Catalysed by type II pantothenate kinase: Gasu_22790.
